UDP-sugars interconversion

Organism: Hordeum vulgare subsp. vulgare
Source: BarleyCyc enzyme list, placed on PMN pathways by enzyme name (computationally predicted pathway/genome database)

Identifier: PWY-5114
Pathway class: Metabolite Interconversion; UDP-sugar Biosynthesis
Sub-pathways: UDP-α-D-galacturonate biosynthesis I (from UDP-D-glucuronate); UDP-α-D-xylose biosynthesis; UDP-β-L-arabinose biosynthesis I (from UDP-α-D-xylose)
Linked pathways: UDP-α-D-galacturonate -> UDP-α-D-galacturonate biosynthesis II (from D-galacturonate); UDP-β-L-arabinopyranose -> UDP-β-L-arabinose biosynthesis II (from β-L-arabinose)
Evidence in the reference record: computational

Summary (from the reference record of this pathway):
This super-pathway shows the interconnectivity of UDP-sugars in plants. For additional details on the various sugars, see the individual subpathways.

Reaction steps:
[UDP-β-L-rhamnose biosynthesis]
1. UDP-α-D-glucose => H2O + UDP-4-dehydro-6-deoxy-α-D-glucose (EC 4.2.1.76; UDP-GLUCOSE-46-DEHYDRATASE-RXN)
2. UDP-4-dehydro-6-deoxy-α-D-glucose <=> UDP-4-dehydro-β-L-rhamnose (EC 5.1.3; RXN-18332)
3. UDP-4-dehydro-β-L-rhamnose + NADPH + H+ => UDP-β-L-rhamnose + NADP+ (EC 1.1.1; RXN-10740)
[UDP-α-D-glucuronate biosynthesis (from UDP-glucose)]
4. UDP-α-D-glucose + H2O + 2 NAD+ => UDP-α-D-glucuronate + 2 NADH + 3 H+ (EC 1.1.1.22; UGD-RXN)
   enzyme: UDP-glucose 6-dehydrogenase, encoded by HORVU.MOREX.r3.5HG0511770, HORVU.MOREX.r3.4HG0337820, HORVU.MOREX.r3.4HG0342320, HORVU.MOREX.r3.4HG0350900
[UDP-α-D-xylose biosynthesis]
5. UDP-α-D-glucuronate + H+ => UDP-α-D-xylose + CO2 (EC 4.1.1.35; UDP-GLUCURONATE-DECARBOXYLASE-RXN)
   enzyme: UDP-xylose synthase, encoded by HORVU.MOREX.r3.2HG0123240, HORVU.MOREX.r3.3HG0303190, HORVU.MOREX.r3.5HG0526770, HORVU.MOREX.r3.3HG0327170, HORVU.MOREX.r3.1HG0083110, HORVU.MOREX.r3.1HG0060630, HORVU.MOREX.r3.4HG0386830, HORVU.MOREX.r3.2HG0113190, HORVU.MOREX.r3.4HG0387520
[UDP-D-apiose biosynthesis (from UDP-D-glucuronate)]
6. H+ + UDP-α-D-glucuronate => UDP-D-apiose + CO2 (EC 4.1.1; RXN-7770)
[UDP-α-D-galacturonate biosynthesis I (from UDP-D-glucuronate)]
7. UDP-α-D-glucuronate => UDP-α-D-galacturonate (EC 5.1.3.6; UDP-GLUCURONATE-4-EPIMERASE-RXN)
   enzyme: UDP-glucuronate 4-epimerase, encoded by HORVU.MOREX.r3.4HG0391730, HORVU.MOREX.r3.5HG0493330, HORVU.MOREX.r3.7HG0659870, HORVU.MOREX.r3.7HG0683020, HORVU.MOREX.r3.5HG0427700, HORVU.MOREX.r3.6HG0623150
[UDP-β-L-arabinose biosynthesis I (from UDP-α-D-xylose)]
8. UDP-α-D-xylose <=> UDP-β-L-arabinopyranose (EC 5.1.3.5; UDP-ARABINOSE-4-EPIMERASE-RXN)
   enzyme: UDP-xylose 4-epimerase, encoded by HORVU.MOREX.r3.5HG0494810, HORVU.MOREX.r3.7HG0703000, HORVU.MOREX.r3.2HG0195580

Genes (22): HORVU.MOREX.r3.5HG0511770, HORVU.MOREX.r3.4HG0337820, HORVU.MOREX.r3.4HG0342320, HORVU.MOREX.r3.4HG0350900, HORVU.MOREX.r3.2HG0123240, HORVU.MOREX.r3.3HG0303190, HORVU.MOREX.r3.5HG0526770, HORVU.MOREX.r3.3HG0327170, HORVU.MOREX.r3.1HG0083110, HORVU.MOREX.r3.1HG0060630, HORVU.MOREX.r3.4HG0386830, HORVU.MOREX.r3.2HG0113190, HORVU.MOREX.r3.4HG0387520, HORVU.MOREX.r3.4HG0391730, HORVU.MOREX.r3.5HG0493330, HORVU.MOREX.r3.7HG0659870, HORVU.MOREX.r3.7HG0683020, HORVU.MOREX.r3.5HG0427700, HORVU.MOREX.r3.6HG0623150, HORVU.MOREX.r3.5HG0494810, HORVU.MOREX.r3.7HG0703000, HORVU.MOREX.r3.2HG0195580
